Pentose and glucuronate interconversion in Neobacillus cucumis

Class: Carbohydrate metabolism. Proteins placed by automatic annotation (unreviewed entries).

Member: tagaturonate reductase (EC 1.1.1.58). Genes: uxaB (CVD27_06445, A0A2N5HP61)
  D-altronate + NAD(+) = keto-D-tagaturonate + NADH + H(+) [RHEA:17813]
Member: mannonate dehydratase (EC 4.2.1.8). Genes: uxuA (CVD27_21060, A0A2N5H9P5)
  D-mannonate = 2-dehydro-3-deoxy-D-gluconate + H2O [RHEA:20097]
Member: glucuronate isomerase (EC 5.3.1.12). Genes: uxaC (CVD27_06450, A0A2N5HP56), uxaC (CVD27_00855, A0A2N5HW08)
  aldehydo-D-galacturonate = keto-D-tagaturonate [RHEA:27702]
  D-glucuronate = D-fructuronate [RHEA:13049]
